One subsystem of phaeogem Chordaria linearis, a genome-scale metabolic model of Chordaria linearis: 5 reactions and 12 genes.

reaction | equation | compartment | EC | gene rule | PMID
N2-Acetyl-L-ornithine amidohydrolase | N-acetyl-L-ornithine + H2O -> L-ornithine + acetate | cytosol | - | (C_linearis_contig71_14823_1) or (C_linearis_contig11_1327_1) | -
N2-acetyl-L-ornithine:2-oxoglutarate 5-aminotransferase | N-acetyl-L-ornithine + 2-oxoglutarate <-> L-glutamate + N-acetyl-L-glutamate 5-semialdehyde | cytosol | - | (C_linearis_contig8_15500_1) or (C_linearis_contig22_5715_1) | -
N-Acetyl-L-glutamate-5-semialdehyde:NADP+ 5-oxidoreductase | N-acetyl-L-glutamate 5-semialdehyde + NADP+ + phosphate <-> H+ + N-acetylglutamyl-phosphate + NADPH | cytosol | - | (C_linearis_contig22_5674_1) or (C_linearis_contig27_6985_1) or (C_linearis_contig9_16535_1) | -
ATP:N-acetyl-L-glutamate 5-phosphotransferase | N-acetyl-L-glutamate + ATP <-> N-acetylglutamyl-phosphate + ADP | cytosol | - | (C_linearis_contig66_13905_1) or (C_linearis_contig9_16535_1) | -
Acetyl-CoA:L-glutamate N-acetyltransferase | L-glutamate + acetyl-CoA <-> H+ + N-acetyl-L-glutamate + coenzyme A | cytosol | - | (C_linearis_contig53_12265_1) or (C_linearis_contig1_183_1) or (C_linearis_contig16_3613_1) or (C_linearis_contig29_7332_1) | -

Genes: C_linearis_contig66_13905_1, C_linearis_contig9_16535_1, C_linearis_contig71_14823_1, C_linearis_contig11_1327_1, C_linearis_contig8_15500_1, C_linearis_contig22_5715_1, C_linearis_contig22_5674_1, C_linearis_contig27_6985_1, C_linearis_contig53_12265_1, C_linearis_contig1_183_1, C_linearis_contig16_3613_1, C_linearis_contig29_7332_1

Subsystem: L-ornithine biosynthesis I